Potri.001G154200 targets (part 2 of 2)
Populus trichocarpa, PlantRegMap

Method: promoter scan with the factor's binding motif, no further support

Genes with the motif in their promoter, continued:
Potri.008G175800, Potri.008G176300, Potri.008G177500, Potri.008G179200, Potri.008G179400, Potri.008G185600, Potri.008G186800, Potri.008G187300, Potri.008G187700, Potri.008G188400, Potri.008G190400, Potri.008G192200, Potri.008G197000, Potri.008G199200, Potri.008G201100, Potri.008G201600, Potri.008G204700, Potri.008G205000, Potri.008G209000, Potri.008G209200, Potri.008G209800, Potri.008G212800, Potri.008G214300, Potri.008G214700, Potri.008G223100,
Potri.008G223200, Potri.008G224300, Potri.008G226300, Potri.009G003300, Potri.009G008300, Potri.009G008800, Potri.009G010100, Potri.009G010200, Potri.009G012700, Potri.009G013700, Potri.009G017800, Potri.009G017900, Potri.009G028100, Potri.009G032800, Potri.009G037600, Potri.009G045100, Potri.009G047100, Potri.009G049600, Potri.009G050600, Potri.009G051100, Potri.009G051700, Potri.009G051900, Potri.009G053800, Potri.009G055500, Potri.009G055600,
Potri.009G058000, Potri.009G059100, Potri.009G068100, Potri.009G070000, Potri.009G074200, Potri.009G074500, Potri.009G074800, Potri.009G077000, Potri.009G079000, Potri.009G079900, Potri.009G080000, Potri.009G085200, Potri.009G085300, Potri.009G088200, Potri.009G091700, Potri.009G093100, Potri.009G093900, Potri.009G096600, Potri.009G101900, Potri.009G105700, Potri.009G108100, Potri.009G110400, Potri.009G110700, Potri.009G112200, Potri.009G112600,
Potri.009G115500, Potri.009G116500, Potri.009G117700, Potri.009G119500, Potri.009G119700, Potri.009G122200, Potri.009G125900, Potri.009G133400, Potri.009G140200, Potri.009G140400, Potri.009G143000, Potri.009G148700, Potri.009G152500, Potri.009G153300, Potri.009G154600, Potri.009G155600, Potri.009G156100, Potri.009G156400, Potri.009G156500, Potri.009G157900, Potri.009G158800, Potri.009G159300, Potri.009G160800, Potri.009G167500, Potri.009G167600,
Potri.009G169800, Potri.009G170000, Potri.010G003700, Potri.010G003900, Potri.010G005400, Potri.010G009300, Potri.010G014900, Potri.010G016600, Potri.010G019100, Potri.010G019400, Potri.010G019500, Potri.010G020100, Potri.010G020800, Potri.010G020900, Potri.010G027400, Potri.010G028300, Potri.010G029500, Potri.010G034000, Potri.010G038200, Potri.010G038400, Potri.010G040100, Potri.010G041700, Potri.010G043700, Potri.010G045500, Potri.010G048400,
Potri.010G050900, Potri.010G054400, Potri.010G060700, Potri.010G063000, Potri.010G070700, Potri.010G073300, Potri.010G074100, Potri.010G076800, Potri.010G079600, Potri.010G080100, Potri.010G082500, Potri.010G085000, Potri.010G086200, Potri.010G086300, Potri.010G088100, Potri.010G094700, Potri.010G096500, Potri.010G097900, Potri.010G098500, Potri.010G100800, Potri.010G102200, Potri.010G106200, Potri.010G106400, Potri.010G106500, Potri.010G110500,
Potri.010G112100, Potri.010G115100, Potri.010G119500, Potri.010G123200, Potri.010G123900, Potri.010G126300, Potri.010G131800, Potri.010G132400, Potri.010G132800, Potri.010G144300, Potri.010G149500, Potri.010G151000, Potri.010G151300, Potri.010G163300, Potri.010G163700, Potri.010G167200, Potri.010G167300, Potri.010G167700, Potri.010G168200, Potri.010G169800, Potri.010G171100, Potri.010G172100, Potri.010G172800, Potri.010G172900, Potri.010G173100,
Potri.010G173500, Potri.010G175500, Potri.010G177300, Potri.010G177800, Potri.010G184200, Potri.010G187400, Potri.010G188600, Potri.010G189700, Potri.010G191100, Potri.010G191500, Potri.010G195700, Potri.010G202600, Potri.010G202900, Potri.010G203900, Potri.010G205600, Potri.010G207100, Potri.010G207800, Potri.010G208800, Potri.010G211200, Potri.010G213300, Potri.010G213400, Potri.010G215700, Potri.010G217500, Potri.010G217900, Potri.010G218100,
Potri.010G220400, Potri.010G221400, Potri.010G223000, Potri.010G223500, Potri.010G227000, Potri.010G227200, Potri.010G228800, Potri.010G229000, Potri.010G231200, Potri.010G232400, Potri.010G233900, Potri.010G239600, Potri.010G240900, Potri.010G241300, Potri.010G241800, Potri.010G242000, Potri.010G249700, Potri.010G251800, Potri.010G253100, Potri.010G253800, Potri.011G001100, Potri.011G003200, Potri.011G004500, Potri.011G004900, Potri.011G005200,
Potri.011G007700, Potri.011G010200, Potri.011G011800, Potri.011G017200, Potri.011G021000, Potri.011G023400, Potri.011G024200, Potri.011G025500, Potri.011G027000, Potri.011G027200, Potri.011G032500, Potri.011G037500, Potri.011G041500, Potri.011G042500, Potri.011G047600, Potri.011G048800, Potri.011G052700, Potri.011G059700, Potri.011G063900, Potri.011G068000, Potri.011G069100, Potri.011G069200, Potri.011G070400, Potri.011G072600, Potri.011G072900,
Potri.011G074100, Potri.011G076200, Potri.011G076300, Potri.011G076500, Potri.011G078800, Potri.011G085200, Potri.011G087600, Potri.011G090000, Potri.011G090800, Potri.011G093400, Potri.011G093800, Potri.011G095300, Potri.011G096200, Potri.011G096400, Potri.011G102100, Potri.011G103000, Potri.011G103100, Potri.011G105300, Potri.011G108700, Potri.011G111500, Potri.011G120000, Potri.011G124600, Potri.011G128300, Potri.011G129000, Potri.011G129300,
Potri.011G129700, Potri.011G130100, Potri.011G131000, Potri.011G131100, Potri.011G132100, Potri.011G132300, Potri.011G132400, Potri.011G135200, Potri.011G141000, Potri.011G141200, Potri.011G144500, Potri.011G149400, Potri.011G153000, Potri.011G153100, Potri.011G162000, Potri.011G165100, Potri.011G165700, Potri.011G167600, Potri.012G000500, Potri.012G001500, Potri.012G005000, Potri.012G006100, Potri.012G007700, Potri.012G008400, Potri.012G008600,
Potri.012G009300, Potri.012G010400, Potri.012G011500, Potri.012G011700, Potri.012G012200, Potri.012G016700, Potri.012G025400, Potri.012G026000, Potri.012G026200, Potri.012G026300, Potri.012G027000, Potri.012G027300, Potri.012G028100, Potri.012G029100, Potri.012G029700, Potri.012G030100, Potri.012G030700, Potri.012G030800, Potri.012G033100, Potri.012G033300, Potri.012G036700, Potri.012G040200, Potri.012G044100, Potri.012G048500, Potri.012G048800,
Potri.012G050100, Potri.012G050200, Potri.012G052200, Potri.012G055500, Potri.012G061500, Potri.012G064600, Potri.012G064700, Potri.012G065000, Potri.012G067000, Potri.012G068300, Potri.012G068700, Potri.012G070100, Potri.012G071700, Potri.012G081000, Potri.012G081200, Potri.012G082300, Potri.012G084200, Potri.012G084300, Potri.012G084400, Potri.012G084800, Potri.012G090600, Potri.012G091200, Potri.012G091400, Potri.012G091700, Potri.012G092000,
Potri.012G092700, Potri.012G094900, Potri.012G095600, Potri.012G095700, Potri.012G103100, Potri.012G105400, Potri.012G105900, Potri.012G106200, Potri.012G106800, Potri.012G108600, Potri.012G112600, Potri.012G114300, Potri.012G115400, Potri.012G115800, Potri.012G116400, Potri.012G116500, Potri.012G117400, Potri.012G119500, Potri.012G120000, Potri.012G121400, Potri.012G122200, Potri.012G122300, Potri.012G122600, Potri.012G122900, Potri.012G123200,
Potri.012G132900, Potri.012G135200, Potri.012G140700, Potri.012G140900, Potri.012G144200, Potri.012G145100, Potri.013G000400, Potri.013G006200, Potri.013G006400, Potri.013G007700, Potri.013G008900, Potri.013G015600, Potri.013G016100, Potri.013G023300, Potri.013G025400, Potri.013G025800, Potri.013G026400, Potri.013G026500, Potri.013G028900, Potri.013G030600, Potri.013G033400, Potri.013G037600, Potri.013G042200, Potri.013G042700, Potri.013G042900,
Potri.013G043600, Potri.013G049400, Potri.013G052200, Potri.013G056200, Potri.013G062500, Potri.013G064400, Potri.013G065200, Potri.013G067000, Potri.013G067200, Potri.013G069700, Potri.013G073000, Potri.013G075700, Potri.013G075800, Potri.013G075900, Potri.013G076800, Potri.013G081000, Potri.013G085900, Potri.013G086500, Potri.013G092000, Potri.013G093800, Potri.013G094300, Potri.013G095300, Potri.013G097500, Potri.013G097700, Potri.013G099100,
Potri.013G099200, Potri.013G100300, Potri.013G102700, Potri.013G103300, Potri.013G105000, Potri.013G115100, Potri.013G115900, Potri.013G116200, Potri.013G122100, Potri.013G122800, Potri.013G123200, Potri.013G124700, Potri.013G126000, Potri.013G126300, Potri.013G130700, Potri.013G148100, Potri.013G151700, Potri.013G157300, Potri.013G161600, Potri.014G004700, Potri.014G005000, Potri.014G006600, Potri.014G008200, Potri.014G009900, Potri.014G010000,
Potri.014G011700, Potri.014G012300, Potri.014G013100, Potri.014G013900, Potri.014G015100, Potri.014G021800, Potri.014G024500, Potri.014G027000, Potri.014G028700, Potri.014G029100, Potri.014G030000, Potri.014G032000, Potri.014G032400, Potri.014G032500, Potri.014G033800, Potri.014G036900, Potri.014G039800, Potri.014G046300, Potri.014G047700, Potri.014G049200, Potri.014G051200, Potri.014G052500, Potri.014G052900, Potri.014G053600, Potri.014G054300,
Potri.014G055100, Potri.014G056600, Potri.014G057000, Potri.014G058300, Potri.014G062700, Potri.014G062800, Potri.014G063100, Potri.014G065400, Potri.014G067300, Potri.014G070100, Potri.014G077600, Potri.014G078700, Potri.014G079600, Potri.014G080700, Potri.014G083800, Potri.014G084600, Potri.014G088200, Potri.014G090400, Potri.014G099900, Potri.014G100900, Potri.014G103600, Potri.014G103800, Potri.014G104000, Potri.014G104900, Potri.014G105000,
Potri.014G105300, Potri.014G108700, Potri.014G109200, Potri.014G110300, Potri.014G111000, Potri.014G113200, Potri.014G114700, Potri.014G115400, Potri.014G116800, Potri.014G117300, Potri.014G117600, Potri.014G119000, Potri.014G121100, Potri.014G121400, Potri.014G124400, Potri.014G126200, Potri.014G126500, Potri.014G128300, Potri.014G130000, Potri.014G131400, Potri.014G132100, Potri.014G132400, Potri.014G135300, Potri.014G136300, Potri.014G137600,
Potri.014G137900, Potri.014G140700, Potri.014G146100, Potri.014G146500, Potri.014G146700, Potri.014G157100, Potri.014G157800, Potri.014G158600, Potri.014G159200, Potri.014G162100, Potri.014G162300, Potri.014G163600, Potri.014G164800, Potri.014G165300, Potri.014G168300, Potri.014G168600, Potri.014G169200, Potri.014G169300, Potri.014G170800, Potri.014G171200, Potri.014G171900, Potri.014G172000, Potri.014G172300, Potri.014G175100, Potri.014G175200,
Potri.014G175300, Potri.014G177000, Potri.014G178800, Potri.014G178900, Potri.014G180100, Potri.014G180400, Potri.014G180800, Potri.014G182900, Potri.014G183600, Potri.014G183700, Potri.014G185500, Potri.014G185600, Potri.014G185900, Potri.014G186200, Potri.014G186400, Potri.014G192900, Potri.014G193500, Potri.014G194500, Potri.014G196600, Potri.015G000600, Potri.015G001700, Potri.015G002100, Potri.015G007700, Potri.015G009900, Potri.015G011200,
Potri.015G012400, Potri.015G012800, Potri.015G012900, Potri.015G014900, Potri.015G015100, Potri.015G015500, Potri.015G017500, Potri.015G018400, Potri.015G021000, Potri.015G021200, Potri.015G027000, Potri.015G027300, Potri.015G028400, Potri.015G029100, Potri.015G029700, Potri.015G030100, Potri.015G031300, Potri.015G033000, Potri.015G034100, Potri.015G036200, Potri.015G037500, Potri.015G038800, Potri.015G042100, Potri.015G042900, Potri.015G045500,
Potri.015G046600, Potri.015G047500, Potri.015G047600, Potri.015G050400, Potri.015G053100, Potri.015G053300, Potri.015G054200, Potri.015G056100, Potri.015G057100, Potri.015G058000, Potri.015G063300, Potri.015G066700, Potri.015G069800, Potri.015G070800, Potri.015G070900, Potri.015G071200, Potri.015G074800, Potri.015G075700, Potri.015G076500, Potri.015G078000, Potri.015G082000, Potri.015G082500, Potri.015G086900, Potri.015G087900, Potri.015G090100,
Potri.015G091900, Potri.015G095100, Potri.015G097900, Potri.015G100400, Potri.015G104600, Potri.015G105100, Potri.015G105600, Potri.015G110800, Potri.015G112300, Potri.015G112400, Potri.015G118400, Potri.015G119300, Potri.015G119500, Potri.015G121100, Potri.015G121700, Potri.015G127900, Potri.015G128900, Potri.015G133400, Potri.015G136300, Potri.015G136700, Potri.015G138100, Potri.015G141900, Potri.015G143800, Potri.015G144200, Potri.015G145000,
Potri.015G145300, Potri.016G000500, Potri.016G001600, Potri.016G001700, Potri.016G002200, Potri.016G005900, Potri.016G009400, Potri.016G011900, Potri.016G012000, Potri.016G015700, Potri.016G018700, Potri.016G019300, Potri.016G023100, Potri.016G024500, Potri.016G032600, Potri.016G041600, Potri.016G042400, Potri.016G043600, Potri.016G044000, Potri.016G046500, Potri.016G056900, Potri.016G058000, Potri.016G059300, Potri.016G059400, Potri.016G059600,
Potri.016G064300, Potri.016G065100, Potri.016G065800, Potri.016G065900, Potri.016G066900, Potri.016G068700, Potri.016G069800, Potri.016G071300, Potri.016G071900, Potri.016G072200, Potri.016G074100, Potri.016G075000, Potri.016G075500, Potri.016G075800, Potri.016G076100, Potri.016G082000, Potri.016G088000, Potri.016G089800, Potri.016G092500, Potri.016G095600, Potri.016G096400, Potri.016G097900, Potri.016G098100, Potri.016G099300, Potri.016G100000,
Potri.016G103200, Potri.016G106200, Potri.016G107600, Potri.016G107700, Potri.016G107800, Potri.016G112900, Potri.016G114200, Potri.016G118500, Potri.016G118900, Potri.016G124700, Potri.016G127400, Potri.016G131200, Potri.016G135900, Potri.016G141500, Potri.016G142200, Potri.016G143600, Potri.016G143700, Potri.017G000800, Potri.017G000900, Potri.017G001000, Potri.017G002900, Potri.017G004000, Potri.017G006800, Potri.017G006900, Potri.017G007300,
Potri.017G010400, Potri.017G023200, Potri.017G024700, Potri.017G026600, Potri.017G028500, Potri.017G028600, Potri.017G030900, Potri.017G038500, Potri.017G038600, Potri.017G038900, Potri.017G039500, Potri.017G041000, Potri.017G042700, Potri.017G044200, Potri.017G044300, Potri.017G044500, Potri.017G045300, Potri.017G051800, Potri.017G056400, Potri.017G056600, Potri.017G056700, Potri.017G058100, Potri.017G058300, Potri.017G058400, Potri.017G059400,
Potri.017G060000, Potri.017G063200, Potri.017G064800, Potri.017G065300, Potri.017G066300, Potri.017G066900, Potri.017G068900, Potri.017G069000, Potri.017G070300, Potri.017G073800, Potri.017G077200, Potri.017G078100, Potri.017G091100, Potri.017G093800, Potri.017G096900, Potri.017G103200, Potri.017G103500, Potri.017G103600, Potri.017G105000, Potri.017G105200, Potri.017G106500, Potri.017G106800, Potri.017G110400, Potri.017G110800, Potri.017G116400,
Potri.017G117900, Potri.017G119100, Potri.017G119700, Potri.017G119800, Potri.017G119900, Potri.017G120700, Potri.017G120900, Potri.017G121500, Potri.017G122700, Potri.017G129100, Potri.017G133800, Potri.017G135200, Potri.017G136600, Potri.017G137400, Potri.017G142200, Potri.017G142500, Potri.017G144000, Potri.017G147700, Potri.017G150900, Potri.017G153000, Potri.017G154900, Potri.017G155100, Potri.018G000500, Potri.018G000700, Potri.018G005900,
Potri.018G010900, Potri.018G011700, Potri.018G015000, Potri.018G019600, Potri.018G020700, Potri.018G021700, Potri.018G023200, Potri.018G024500, Potri.018G029600, Potri.018G031100, Potri.018G035500, Potri.018G038600, Potri.018G038700, Potri.018G039100, Potri.018G039700, Potri.018G041100, Potri.018G043400, Potri.018G044200, Potri.018G046600, Potri.018G047300, Potri.018G047800, Potri.018G058000, Potri.018G059400, Potri.018G060500, Potri.018G062500,
Potri.018G062900, Potri.018G063700, Potri.018G066400, Potri.018G066700, Potri.018G067200, Potri.018G068900, Potri.018G071100, Potri.018G075300, Potri.018G075800, Potri.018G081000, Potri.018G082100, Potri.018G084500, Potri.018G087800, Potri.018G091500, Potri.018G093000, Potri.018G095600, Potri.018G096700, Potri.018G097400, Potri.018G098000, Potri.018G098300, Potri.018G099800, Potri.018G105900, Potri.018G113100, Potri.018G113200, Potri.018G114400,
Potri.018G116500, Potri.018G116700, Potri.018G117000, Potri.018G119100, Potri.018G119200, Potri.018G119300, Potri.018G120500, Potri.018G122200, Potri.018G122300, Potri.018G123700, Potri.018G125200, Potri.018G139100, Potri.018G143500, Potri.018G143800, Potri.018G144900, Potri.018G145200, Potri.018G146000, Potri.018G148100, Potri.018G148400, Potri.018G151200, Potri.018G151300, Potri.018G151500, Potri.018G151600, Potri.019G000100, Potri.019G001400,
Potri.019G002300, Potri.019G004000, Potri.019G004100, Potri.019G006400, Potri.019G007400, Potri.019G010000, Potri.019G012400, Potri.019G012600, Potri.019G012700, Potri.019G012900, Potri.019G013000, Potri.019G014700, Potri.019G014800, Potri.019G017900, Potri.019G019200, Potri.019G023000, Potri.019G023300, Potri.019G023800, Potri.019G028900, Potri.019G031600, Potri.019G032100, Potri.019G036300, Potri.019G036400, Potri.019G037000, Potri.019G041700,
Potri.019G044700, Potri.019G044800, Potri.019G047100, Potri.019G049900, Potri.019G056300, Potri.019G062300, Potri.019G062400, Potri.019G065200, Potri.019G065500, Potri.019G066700, Potri.019G066800, Potri.019G066900, Potri.019G067000, Potri.019G069900, Potri.019G076200, Potri.019G081700, Potri.019G087800, Potri.019G089100, Potri.019G089300, Potri.019G093700, Potri.019G094200, Potri.019G094400, Potri.019G094500, Potri.019G097700, Potri.019G097800,
Potri.019G100600, Potri.019G102200, Potri.019G105200, Potri.019G107100, Potri.019G108800, Potri.019G114100, Potri.019G114300, Potri.019G115400, Potri.019G116700, Potri.019G120600, Potri.019G121100, Potri.019G127700, Potri.019G127800, Potri.019G129000, Potri.019G132200, Potri.T002500, Potri.T002800, Potri.T007900, Potri.T009300, Potri.T011700, Potri.T012400, Potri.T012700, Potri.T015600, Potri.T017100, Potri.T026400,
Potri.T028500, Potri.T029200, Potri.T032400, Potri.T035400, Potri.T036000, Potri.T036100, Potri.T036600, Potri.T037000, Potri.T038200, Potri.T039700, Potri.T039900, Potri.T041700, Potri.T042600, Potri.T047000, Potri.T047400, Potri.T048600, Potri.T049900, Potri.T051200, Potri.T051700, Potri.T052300, Potri.T052500, Potri.T054900, Potri.T056600, Potri.T057300, Potri.T061500,
Potri.T061700, Potri.T068300, Potri.T069600, Potri.T072500, Potri.T073700, Potri.T074300, Potri.T075500, Potri.T077400, Potri.T087200, Potri.T091200, Potri.T091500, Potri.T095500, Potri.T099000, Potri.T099900, Potri.T101300, Potri.T102300, Potri.T104700, Potri.T111200, Potri.T113400, Potri.T115500, Potri.T115700, Potri.T116900, Potri.T117000, Potri.T117600, Potri.T118000,
Potri.T118500, Potri.T121300, Potri.T124000, Potri.T125100, Potri.T129900, Potri.T132400, Potri.T134100, Potri.T139000, Potri.T139200, Potri.T141100, Potri.T141400, Potri.T144400, Potri.T146200, Potri.T153400, Potri.T157700, Potri.T158400, Potri.T161500, Potri.T164500, Potri.T164800, Potri.T166500, Potri.T170400, Potri.T172200, Potri.T172300, Potri.T174700, Potri.T175000,
Potri.T177300, Potri.T178500, Potri.T181200, Potri.T181800, Potri.T182100
